N-acetylmuramate degradation in Jeotgalibacillus soli

Class: Amino-sugar metabolism. Proteins placed by automatic annotation (unreviewed entries).

Member: N-acetylmuramic acid 6-phosphate etherase (EC 4.2.1.126). Genes: murQ (KP78_10140, A0A0C2VYT8)
  N-acetyl-D-muramate 6-phosphate + H2O = N-acetyl-D-glucosamine 6-phosphate + (R)-lactate [RHEA:26410]
